Vancomycin biosynthesis in Actinosynnema mirum DSM 43827

Class: Antibiotic biosynthesis. Proteins placed by automatic annotation (unreviewed entries).

Other members. Genes: Amir_3897 (C6WEH1), Amir_4841 (C6WPG6), Amir_4844 (C6WPG9)
